Organism: Stutzerimonas stutzeri ATCC 17588 = LMG 11199. Proteins placed by automatic annotation (unreviewed entries).

Member: glycerol-3-phosphate dehydrogenase [NAD(P)(+)] (EC 1.1.1.94); glycerol-3-phosphate dehydrogenase (NAD(+)) (EC 1.1.1.8). Genes: gpsA (PSTAB_1791, F8H8P9)
  sn-glycerol 3-phosphate + NAD(+) = dihydroxyacetone phosphate + NADH + H(+) [RHEA:11092]
  sn-glycerol 3-phosphate + NADP(+) = dihydroxyacetone phosphate + NADPH + H(+) [RHEA:11096]

Pathway: glycerophospholipid metabolism (membrane lipid metabolism) in Stutzerimonas stutzeri ATCC 17588 = LMG 11199.
